# Protein modification > phosphorylation > protein serine/threonine phosphatase superfamily > PPP Fe-Zn-dependent phosphatase families > PP5-class phosphatase

Organism: Sequoiadendron giganteum
Source: MapMan bin assignment (PLAZA 5.0)

Genes assigned to this bin (1):
- SEGI_20856

Identifier: 18.4.25.1.4
Parent bin: Protein modification > phosphorylation > protein serine/threonine phosphatase superfamily > PPP Fe-Zn-dependent phosphatase families
